# Vitamin B6 metabolism - Corynebacterium axilliensis
KEGG pathway caxi00750
Organism: Corynebacterium axilliensis (Prokaryotes > Bacteria > Actinomycetota > Corynebacterium)
Projected from a reference pathway through KEGG orthologs, so not all of it need apply to this organism.
Only part of this genome's gene assignments is listed here.
Class: Metabolism > Metabolism of cofactors and vitamins

Reactions:
* D-Ribose 5-phosphate + D-Glyceraldehyde 3-phosphate + L-Glutamine => Pyridoxal phosphate. D-Ribose 5-phosphate + D-Glyceraldehyde 3-phosphate + L-Glutamine <=> Pyridoxal phosphate + L-Glutamate + 3 H2O + Orthophosphate (R10089, EC 4.3.3.6). Catalysed by pyridoxal 5'-phosphate synthase pdxS subunit: pdxS (ACKFR8_11475).
